FMN biosynthesis in Pleurotus ostreatus

Class: Cofactor biosynthesis. Proteins placed by automatic annotation (unreviewed entries).

Other members. Genes: PC9H_003496 (A0A8H6ZYH8), FMN1 (PC9H_005248, A0A8H7DWU7)
